Organism: Volvox africanus. Proteins placed by automatic annotation (unreviewed entries).

Member: ribonucleoside-diphosphate reductase (EC 1.17.4.1). Genes: Vafri_22035 (A0A8J4FB13)
  a 2'-deoxyribonucleoside 5'-diphosphate + [thioredoxin]-disulfide + H2O = a ribonucleoside 5'-diphosphate + [thioredoxin]-dithiol [RHEA:23252]

Pathway: DNA replication (genetic information processing) in Volvox africanus.
